MapMan bin: Cell wall organisation > pectin > rhamnogalacturonan II > biosynthesis
Species: Lupinus albus
Database: MapMan bin assignment (PLAZA 5.0)
Identifier: 21.3.3.1
Parent bin: Cell wall organisation > pectin > rhamnogalacturonan II
Child terms with annotated genes: Cell wall organisation > pectin > rhamnogalacturonan II > biosynthesis > 1,3-alpha-D-xylosyltransferase (3); Cell wall organisation > pectin > rhamnogalacturonan II > biosynthesis > 2-keto-3-deoxymanno-octulosonic acid (KDO) biosynthesis (4)

Cell wall organisation > pectin > rhamnogalacturonan II > biosynthesis > 1,3-alpha-D-xylosyltransferase (3):
Lalb_Chr07g0188261 Lalb_Chr12g0209121 Lalb_Chr13g0293481

Cell wall organisation > pectin > rhamnogalacturonan II > biosynthesis > 2-keto-3-deoxymanno-octulosonic acid (KDO) biosynthesis (4):
Lalb_Chr19g0126381, Lalb_Chr01g0019631, Lalb_Chr03g0030621, Lalb_Chr01g0006511
